A6HGE1
Organism: Rattus norvegicus (translated from human by orthology)
Evidence: text mining, prediction, high-throughput screens or automatic expansion of pathway diagrams; not curated as such by hand
Identifier: A6HGE1

Text-mined or predicted regulation:
- Transcription factors without a cited paper, each regulates transcription of A6HGE1: A0A8I5ZMQ8 [PAZAR, DoRothEA confidence D]; Lef1 [ReMap, DoRothEA confidence D]